KBase model GCF_000828515.1: One carbon pool by folate
Organism: Candidatus Ishikawaella capsulata Mpkobe
7 reactions and 4 genes.
The model file names no subsystems; reactions are grouped by the subsystem or pathway that their identifiers have in BiGG, VMH, KEGG or MetaCyc, so a group may be only a fragment of its pathway.

1. 5-methyltetrahydrofolate:NADP+ oxidoreductase, EC 1.5.1.20
   NADP + 5-Methyltetrahydrofolate <=> NADPH + H+ + 5-10-Methylenetetrahydrofolate  (cytosol)
   Genes: ICMP_RS02950

2. 5,10-methylenetetrahydrofolate:NADP+ oxidoreductase, EC 1.5.1.5
   NADP + 5-10-Methylenetetrahydrofolate <=> NADPH + 5-10-Methenyltetrahydrofolate  (cytosol)
   Genes: ICMP_RS01150

3. 5,10-Methenyltetrahydrofolate 5-hydrolase(decyclizing), EC 3.5.4.9
   H2O + 5-10-Methenyltetrahydrofolate <=> H+ + 10-Formyltetrahydrofolate  (cytosol)
   Genes: ICMP_RS01150

4. 5-methyltetrahydrofolate:NAD+ oxidoreductase, EC 1.5.1.20
   NAD + 5-Methyltetrahydrofolate <=> NADH + H+ + 5-10-Methylenetetrahydrofolate  (cytosol)
   Genes: ICMP_RS02950

5. 5-Formyltetrahydrofolate cyclo-ligase (ADP-forming), EC 6.3.3.2
   ATP + 5-Formyltetrahydrofolate => ADP + Phosphate + 5-10-Methenyltetrahydrofolate  (cytosol)
   Genes: ICMP_RS00740

6. 5,6,7,8-Tetrahydrofolate:NADP+ oxidoreductase, EC 1.5.1.3
   NADP + Tetrahydrofolate <=> NADPH + H+ + Dihydrofolate  (cytosol)
   Genes: ICMP_RS01610

7. Dihydrofolate:NADP+ oxidoreductase, EC 1.5.1.3
   NADP + Dihydrofolate <=> NADPH + H+ + Folate  (cytosol)
   Genes: ICMP_RS01610